Organism: Cucumis sativus
Source: MapMan bin assignment (MapMan store resource 536)

Genes assigned to this bin (3):
- csav3_4g007890
- csav3_5g039260
- csav3_2g019510

MapMan bin: Protein biosynthesis > ribosome biogenesis > large ribosomal subunit (LSU) > LSU proteome > component uL16
Identifier: 17.1.2.1.17
Parent bin: Protein biosynthesis > ribosome biogenesis > large ribosomal subunit (LSU) > LSU proteome
